DTMP biosynthesis via salvage pathway in Rhizobium rhizogenes K84

Class: Pyrimidine metabolism. Proteins placed by automatic annotation (unreviewed entries).

Sub-pathway: dTMP from thymine
Step 1 of 2: thymidine phosphorylase (EC 2.4.2.4); pyrimidine-nucleoside phosphorylase (EC 2.4.2.2). Genes: deoA (Arad_0347, B9J6V5)
  thymidine + phosphate = 2-deoxy-alpha-D-ribose 1-phosphate + thymine [RHEA:16037]
